Nitrate reduction (assimilation) in Kalmanozyma brasiliensis GHG001

Class: Nitrogen metabolism. Proteins placed by automatic annotation (unreviewed entries).

Member: nitrite reductase [NAD(P)H] (EC 1.7.1.4); nitrite reductase (NADH) (EC 1.7.1.15). Genes: PSEUBRA_SCAF19g03314 (V5EZ34)
  NH4(+) + 3 NAD(+) + 2 H2O = nitrite + 3 NADH + 5 H(+) [RHEA:24628]
  NH4(+) + 3 NADP(+) + 2 H2O = nitrite + 3 NADPH + 5 H(+) [RHEA:24632]
